Chromatin organisation > nucleosome remodeling > other chromatin remodeling activities > Rad54-like group > chromatin remodeling factor (RAD54)
Spirodela polyrhiza, MapMan bin assignment (PLAZA 5.0)

Identifier: 12.4.8.1.1
Parent bin: Chromatin organisation > nucleosome remodeling > other chromatin remodeling activities > Rad54-like group

Genes assigned to this bin (1):
- Spipo2G0046600
